# Cell cycle organisation > mitosis and meiosis > meiotic recombination > meiotic crossover > class II interference-insensitive crossover pathway > MUS81-independent pathway

Organism: Chara braunii
Source: MapMan bin assignment (PLAZA 5.0)

Cell cycle organisation > mitosis and meiosis > meiotic recombination > meiotic crossover > class II interference-insensitive crossover pathway > MUS81-independent pathway > endonuclease (FAN1) (2):
CBR_g39432, CBR_g7993

Cell cycle organisation > mitosis and meiosis > meiotic recombination > meiotic crossover > class II interference-insensitive crossover pathway > MUS81-independent pathway > meiotic crossover formation factor (FANCD2) (1):
CBR_g3147

Cell cycle organisation > mitosis and meiosis > meiotic recombination > meiotic crossover > class II interference-insensitive crossover pathway > MUS81-independent pathway > crosslink repair helicase (HRQ1) (1):
CBR_g50975

Identifier: 13.3.5.5.2.2
Parent bin: Cell cycle organisation > mitosis and meiosis > meiotic recombination > meiotic crossover > class II interference-insensitive crossover pathway
Child terms with annotated genes: Cell cycle organisation > mitosis and meiosis > meiotic recombination > meiotic crossover > class II interference-insensitive crossover pathway > MUS81-independent pathway > endonuclease (FAN1) (2); Cell cycle organisation > mitosis and meiosis > meiotic recombination > meiotic crossover > class II interference-insensitive crossover pathway > MUS81-independent pathway > meiotic crossover formation factor (FANCD2) (1); Cell cycle organisation > mitosis and meiosis > meiotic recombination > meiotic crossover > class II interference-insensitive crossover pathway > MUS81-independent pathway > crosslink repair helicase (HRQ1) (1)
